Carbohydrate metabolism > trehalose metabolism > trehalose-6-phosphate synthase
Lotus japonicus, MapMan bin assignment (PLAZA 5.0)

Identifier: 3.3.1
Parent bin: Carbohydrate metabolism > trehalose metabolism

Genes assigned to this bin (4):
- Lj3g0024113
- Lj3g0007787
- Lj3g0025510
- Lj4g0012591
